Organism: Magnetospirillum molischianum DSM 120. Proteins placed by automatic annotation (unreviewed entries).

Sub-pathway: glutathione from L-cysteine and L-glutamate
Step 2 of 2: glutathione synthase (EC 6.3.2.3). Genes: gshB (PHAMO_280242, H8FTM0)
  gamma-L-glutamyl-L-cysteine + glycine + ATP = glutathione + ADP + phosphate + H(+) [RHEA:13557]

Pathway: glutathione biosynthesis (sulfur metabolism) in Magnetospirillum molischianum DSM 120.
